Phenylalanine metabolism - Flavobacterium pectinovorum
KEGG pathway fpec00360
Organism: Flavobacterium pectinovorum (Prokaryotes > Bacteria > Bacteroidota > Flavobacterium)
Genes are placed on KEGG's reference pathway by orthology. The organism may not use every step.
Class: Metabolism > Amino acid metabolism

Reactions
Phenylacetic acid => Phenylacetyl-CoA. ATP + Phenylacetic acid + CoA <=> AMP + Diphosphate + Phenylacetyl-CoA (R02539, EC 6.2.1.30). Catalysed by phenylacetate-CoA ligase: Q1W71_17595.
Phenylacetyl-CoA => 2-(1,2-Epoxy-1,2-dihydrophenyl)acetyl-CoA. Phenylacetyl-CoA + Oxygen + NADPH + H+ <=> 2-(1,2-Epoxy-1,2-dihydrophenyl)acetyl-CoA + H2O + NADP+ (R09838, EC 1.14.13.149). Catalysed by ring-1,2-phenylacetyl-CoA epoxidase subunit PaaE: Q1W71_17465.
(3S)-3-Hydroxyadipyl-CoA => 3-Oxoadipyl-CoA. (3S)-3-Hydroxyadipyl-CoA + NAD+ <=> 3-Oxoadipyl-CoA + NADH + H+ (R06941, EC 1.1.1.157). Catalysed by 3-hydroxybutyryl-CoA dehydrogenase: Q1W71_01765.
Phenylpyruvate <=> L-Phenylalanine. L-Phenylalanine + 2-Oxoglutarate <=> Phenylpyruvate + L-Glutamate (R00694, EC 2.6.1.1, 2.6.1.9). Catalysed by aspartate aminotransferase: Q1W71_21025, Q1W71_24270; histidinol-phosphate aminotransferase: hisC (Q1W71_04590).
D-Phenylalanine => Phenylpyruvate. D-Phenylalanine + H2O + Quinone <=> Phenylpyruvate + Ammonia + Hydroquinone (R01374, EC 1.4.5.1). Catalysed by D-amino-acid dehydrogenase: Q1W71_03630.
Phenylpyruvate => 2-Hydroxyphenylacetate. Phenylpyruvate + Oxygen <=> 2-Hydroxyphenylacetate + CO2 (R01372, EC 1.13.11.27). Catalysed by 4-hydroxyphenylpyruvate dioxygenase: hppD (Q1W71_15990).
L-Phenylalanine => 2-Phenylacetamide. L-Phenylalanine + Oxygen <=> 2-Phenylacetamide + CO2 (R00698, EC 1.11.1.21). Catalysed by catalase-peroxidase: katG (Q1W71_10185).
L-Phenylalanine => L-Tyrosine. Tetrahydrobiopterin + L-Phenylalanine + Oxygen <=> Dihydrobiopterin + L-Tyrosine + H2O (R01795, EC 1.14.16.1). Catalysed by phenylalanine-4-hydroxylase: Q1W71_22210.
